Fatty acid beta-oxidation in Micromonospora coxensis

Class: Lipid metabolism. Proteins placed by automatic annotation (unreviewed entries).

Member: long-chain-acyl-CoA dehydrogenase (EC 1.3.8.8); medium-chain acyl-CoA dehydrogenase (EC 1.3.8.7). Genes: GA0070614_1863 (A0A1C5HWZ3)
  a long-chain 2,3-saturated fatty acyl-CoA + oxidized [electron-transfer flavoprotein] + H(+) = a long-chain (2E)-enoyl-CoA + reduced [electron-transfer flavoprotein] [RHEA:17721]
  a medium-chain 2,3-saturated fatty acyl-CoA + oxidized [electron-transfer flavoprotein] + H(+) = a medium-chain (2E)-enoyl-CoA + reduced [electron-transfer flavoprotein] [RHEA:14477]
  a 2,3-saturated acyl-CoA + A = a 2,3-dehydroacyl-CoA + AH2 [RHEA:48608]
Member: 3-hydroxyacyl-CoA dehydrogenase (EC 1.1.1.35). Genes: GA0070614_0057 (A0A1C5GL18), GA0070614_4847 (A0A1C5JLZ5)
  a (3S)-3-hydroxyacyl-CoA + NAD(+) = a 3-oxoacyl-CoA + NADH + H(+) [RHEA:22432]
